DNA damage response > homologous recombination repair (HR) > DNA resection MRE11-RAD50-NBS1 (MRN) complex > component RAD50
Malus domestica, MapMan bin assignment (PLAZA 5.0)

Identifier: 14.3.3.2
Parent bin: DNA damage response > homologous recombination repair (HR) > DNA resection MRE11-RAD50-NBS1 (MRN) complex

Genes assigned to this bin (1):
- MD05G1230300
